# [Prothrombin]-Methylmalonic acid (Prothrombin, F2, UniProt Q3MHK7)

Organism: Bos taurus
EC: 3.4.21.5

## Reactions it takes part in
Reduced Vitamin K (phylloquinone) + [Prothrombin]-Propionic acid + Oxygen + Carbon dioxide => Vitamin K1 2,3-epoxide + [Prothrombin]-Methylmalonic acid + Water; catalysed by Vitamin K-dependent gamma-carboxylase

## Function
Thrombin, which cleaves bonds after Arg and Lys, converts fibrinogen to fibrin and activates factors V, VII, VIII, XIII, and, in complex with thrombomodulin, protein C. Functions in blood homeostasis, inflammation and wound healing (By similarity).